Amino acid metabolism > biosynthesis > pyruvate family > pyruvate-derived amino acids > ketol-acid reductoisomerase
Populus trichocarpa, MapMan bin assignment (PLAZA 5.0)

Identifier: 4.1.3.2.2
Parent bin: Amino acid metabolism > biosynthesis > pyruvate family > pyruvate-derived amino acids

Genes assigned to this bin (2):
- LOC18097473 (ketol-acid reductoisomerase, chloroplastic)
- LOC18103025 (ketol-acid reductoisomerase, chloroplastic)
